Siroheme biosynthesis in Saezia sanguinis

Class: Porphyrin-containing compound metabolism. Proteins placed by automatic annotation (unreviewed entries).

Sub-pathway: precorrin-2 from uroporphyrinogen III
Step 1 of 1: uroporphyrinogen-III C-methyltransferase (EC 2.1.1.107); precorrin-2 dehydrogenase (EC 1.3.1.76); sirohydrochlorin ferrochelatase (EC 4.99.1.4). Genes: cysG (CUZ56_02606, A0A433SAJ9)
  uroporphyrinogen III + 2 S-adenosyl-L-methionine = precorrin-2 + 2 S-adenosyl-L-homocysteine + H(+) [RHEA:32459]
  precorrin-2 + NAD(+) = sirohydrochlorin + NADH + 2 H(+) [RHEA:15613]
  siroheme + 2 H(+) = sirohydrochlorin + Fe(2+) [RHEA:24360]
